Organism: Chanos chanos. Proteins placed by automatic annotation (unreviewed entries).

Member: molybdopterin synthase (EC 2.8.1.12). Genes: LOC115808154 (A0A6J2UXI0)
  2 [molybdopterin-synthase sulfur-carrier protein]-C-terminal-Gly-aminoethanethioate + cyclic pyranopterin phosphate + H2O = molybdopterin + 2 [molybdopterin-synthase sulfur-carrier protein]-C-terminal Gly-Gly + 2 H(+) [RHEA:26333]
Member: molybdopterin molybdotransferase (EC 2.10.1.1); molybdopterin adenylyltransferase (EC 2.7.7.75). Genes: gphnb (A0A6J2V479), gphna (A0A6J2WA08)
  adenylyl-molybdopterin + molybdate = Mo-molybdopterin + AMP + H(+) [RHEA:35047]
  molybdopterin + ATP + H(+) = adenylyl-molybdopterin + diphosphate [RHEA:31331]
Member: molybdopterin-synthase adenylyltransferase (EC 2.7.7.80); molybdopterin synthase sulfurtransferase (EC 2.8.1.11). Genes: mocs3 (A0A6J2W5Z4)
  [molybdopterin-synthase sulfur-carrier protein]-C-terminal Gly-Gly + ATP + H(+) = [molybdopterin-synthase sulfur-carrier protein]-C-terminal Gly-Gly-AMP + diphosphate [RHEA:43616]
  [molybdopterin-synthase sulfur-carrier protein]-C-terminal Gly-Gly-AMP + S-sulfanyl-L-cysteinyl-[cysteine desulfurase] + AH2 = [molybdopterin-synthase sulfur-carrier protein]-C-terminal-Gly-aminoethanethioate + L-cysteinyl-[cysteine desulfurase] + A + AMP + 2 H(+) [RHEA:48612]
Member: cyclic pyranopterin monophosphate synthase (EC 4.6.1.17); GTP 3',8-cyclase (EC 4.1.99.22). Genes: mocs1 (A0A6J2WCV8)
  (8S)-3',8-cyclo-7,8-dihydroguanosine 5'-triphosphate = cyclic pyranopterin phosphate + diphosphate [RHEA:49580]
  GTP + AH2 + S-adenosyl-L-methionine = (8S)-3',8-cyclo-7,8-dihydroguanosine 5'-triphosphate + 5'-deoxyadenosine + L-methionine + A + H(+) [RHEA:49576]
Other members. Genes: mocs2 (A0A6J2V0L5)

Pathway: molybdopterin biosynthesis (cofactor biosynthesis) in Chanos chanos.
